Organism: Micromonospora sediminicola. Proteins placed by automatic annotation (unreviewed entries).

Other members. Genes: lspA (GA0070622_2326, A0A1A9B8V6)

Pathway: lipoprotein biosynthesis (signal peptide cleavage) (protein modification) in Micromonospora sediminicola.
